A KEGG organism pathway
Organism: Methylomonas denitrificans (Prokaryotes > Bacteria > other Gammaproteobacteria > Methylomonas)
Projected from a reference pathway through KEGG orthologs, so not all of it need apply to this organism.

Genes:
  rpoB (JT25_014695): DNA-directed RNA polymerase subunit beta [K03043; EC 2.7.7.6]
  JT25_014700: DNA-directed RNA polymerase subunit beta' [K03046; EC 2.7.7.6]
  JT25_014840: DNA-directed RNA polymerase subunit alpha [K03040; EC 2.7.7.6]
  JT25_000270: DNA-directed RNA polymerase subunit omega [K03060; EC 2.7.7.6]

This pathway is RNA polymerase - Methylomonas denitrificans.
KEGG pathway mdn03020
Class: Genetic Information Processing > Transcription
